Organism: Physcomitrium patens
Source: MapMan bin assignment (MapMan store resource 542)

Genes assigned to this bin (3):
- pp3c15_17250v3.1
- pp3c4_17110v3.1
- pp3c9_5600v3.1

MapMan bin: Protein homeostasis > ubiquitin-proteasome system > membrane-associated protein degradation > lipid droplet-associated protein degradation (LDAD) > substrate-to-CDC48 bridging factor (PUX10)
Identifier: 19.2.4.4.1
Parent bin: Protein homeostasis > ubiquitin-proteasome system > membrane-associated protein degradation > lipid droplet-associated protein degradation (LDAD)
